Carnitine metabolism in Achromobacter kerstersii

Class: Amine and polyamine metabolism. Proteins placed by automatic annotation (unreviewed entries).

Member: carnitine monooxygenase (EC 1.14.13.239). Genes: yeaW_1 (LMG3441_01312, A0A6S6ZE41), yeaX (LMG3441_01313, A0A6S6ZHF7)
  (R)-carnitine + NADPH + O2 + H(+) = (3R)-3-hydroxy-4-oxobutanoate + trimethylamine + NADP(+) + H2O [RHEA:55368]
  (R)-carnitine + NADH + O2 + H(+) = (3R)-3-hydroxy-4-oxobutanoate + trimethylamine + NAD(+) + H2O [RHEA:55396]
